Regulon: evm_27.TU.AmTr_v1.0_scaffold00001.409 targets (part 13 of 15)
Species: Amborella trichopoda
Database: PlantRegMap
Method: promoter scan with the factor's binding motif, no further support

Genes with the motif in their promoter, continued:
evm_27.TU.AmTr_v1.0_scaffold00106.53, evm_27.TU.AmTr_v1.0_scaffold00106.54, evm_27.TU.AmTr_v1.0_scaffold00106.55, evm_27.TU.AmTr_v1.0_scaffold00106.56, evm_27.TU.AmTr_v1.0_scaffold00106.57, evm_27.TU.AmTr_v1.0_scaffold00106.58, evm_27.TU.AmTr_v1.0_scaffold00106.61, evm_27.TU.AmTr_v1.0_scaffold00106.62, evm_27.TU.AmTr_v1.0_scaffold00106.63, evm_27.TU.AmTr_v1.0_scaffold00106.65, evm_27.TU.AmTr_v1.0_scaffold00106.68, evm_27.TU.AmTr_v1.0_scaffold00106.7, evm_27.TU.AmTr_v1.0_scaffold00106.71, evm_27.TU.AmTr_v1.0_scaffold00106.73, evm_27.TU.AmTr_v1.0_scaffold00106.75, evm_27.TU.AmTr_v1.0_scaffold00106.77, evm_27.TU.AmTr_v1.0_scaffold00106.78, evm_27.TU.AmTr_v1.0_scaffold00106.79, evm_27.TU.AmTr_v1.0_scaffold00106.8, evm_27.TU.AmTr_v1.0_scaffold00106.83, evm_27.TU.AmTr_v1.0_scaffold00106.85, evm_27.TU.AmTr_v1.0_scaffold00106.88, evm_27.TU.AmTr_v1.0_scaffold00106.92, evm_27.TU.AmTr_v1.0_scaffold00106.93, evm_27.TU.AmTr_v1.0_scaffold00106.95,
evm_27.TU.AmTr_v1.0_scaffold00106.96, evm_27.TU.AmTr_v1.0_scaffold00106.97, evm_27.TU.AmTr_v1.0_scaffold00106.98, evm_27.TU.AmTr_v1.0_scaffold00107.1, evm_27.TU.AmTr_v1.0_scaffold00107.13, evm_27.TU.AmTr_v1.0_scaffold00107.14, evm_27.TU.AmTr_v1.0_scaffold00107.15, evm_27.TU.AmTr_v1.0_scaffold00107.18, evm_27.TU.AmTr_v1.0_scaffold00107.20, evm_27.TU.AmTr_v1.0_scaffold00107.21, evm_27.TU.AmTr_v1.0_scaffold00107.22, evm_27.TU.AmTr_v1.0_scaffold00107.26, evm_27.TU.AmTr_v1.0_scaffold00107.29, evm_27.TU.AmTr_v1.0_scaffold00107.32, evm_27.TU.AmTr_v1.0_scaffold00107.34, evm_27.TU.AmTr_v1.0_scaffold00107.37, evm_27.TU.AmTr_v1.0_scaffold00107.38, evm_27.TU.AmTr_v1.0_scaffold00107.39, evm_27.TU.AmTr_v1.0_scaffold00107.4, evm_27.TU.AmTr_v1.0_scaffold00107.40, evm_27.TU.AmTr_v1.0_scaffold00107.41, evm_27.TU.AmTr_v1.0_scaffold00107.5, evm_27.TU.AmTr_v1.0_scaffold00107.50, evm_27.TU.AmTr_v1.0_scaffold00107.6, evm_27.TU.AmTr_v1.0_scaffold00108.10,
evm_27.TU.AmTr_v1.0_scaffold00108.11, evm_27.TU.AmTr_v1.0_scaffold00108.15, evm_27.TU.AmTr_v1.0_scaffold00108.16, evm_27.TU.AmTr_v1.0_scaffold00108.19, evm_27.TU.AmTr_v1.0_scaffold00108.2, evm_27.TU.AmTr_v1.0_scaffold00108.24, evm_27.TU.AmTr_v1.0_scaffold00108.25, evm_27.TU.AmTr_v1.0_scaffold00108.26, evm_27.TU.AmTr_v1.0_scaffold00108.28, evm_27.TU.AmTr_v1.0_scaffold00108.30, evm_27.TU.AmTr_v1.0_scaffold00108.39, evm_27.TU.AmTr_v1.0_scaffold00108.4, evm_27.TU.AmTr_v1.0_scaffold00108.44, evm_27.TU.AmTr_v1.0_scaffold00108.5, evm_27.TU.AmTr_v1.0_scaffold00108.6, evm_27.TU.AmTr_v1.0_scaffold00108.7, evm_27.TU.AmTr_v1.0_scaffold00108.8, evm_27.TU.AmTr_v1.0_scaffold00108.9, evm_27.TU.AmTr_v1.0_scaffold00109.109, evm_27.TU.AmTr_v1.0_scaffold00109.11, evm_27.TU.AmTr_v1.0_scaffold00109.110, evm_27.TU.AmTr_v1.0_scaffold00109.111, evm_27.TU.AmTr_v1.0_scaffold00109.112, evm_27.TU.AmTr_v1.0_scaffold00109.115, evm_27.TU.AmTr_v1.0_scaffold00109.117,
evm_27.TU.AmTr_v1.0_scaffold00109.118, evm_27.TU.AmTr_v1.0_scaffold00109.12, evm_27.TU.AmTr_v1.0_scaffold00109.120, evm_27.TU.AmTr_v1.0_scaffold00109.121, evm_27.TU.AmTr_v1.0_scaffold00109.122, evm_27.TU.AmTr_v1.0_scaffold00109.126, evm_27.TU.AmTr_v1.0_scaffold00109.129, evm_27.TU.AmTr_v1.0_scaffold00109.13, evm_27.TU.AmTr_v1.0_scaffold00109.130, evm_27.TU.AmTr_v1.0_scaffold00109.132, evm_27.TU.AmTr_v1.0_scaffold00109.133, evm_27.TU.AmTr_v1.0_scaffold00109.134, evm_27.TU.AmTr_v1.0_scaffold00109.136, evm_27.TU.AmTr_v1.0_scaffold00109.137, evm_27.TU.AmTr_v1.0_scaffold00109.138, evm_27.TU.AmTr_v1.0_scaffold00109.139, evm_27.TU.AmTr_v1.0_scaffold00109.14, evm_27.TU.AmTr_v1.0_scaffold00109.140, evm_27.TU.AmTr_v1.0_scaffold00109.141, evm_27.TU.AmTr_v1.0_scaffold00109.142, evm_27.TU.AmTr_v1.0_scaffold00109.146, evm_27.TU.AmTr_v1.0_scaffold00109.15, evm_27.TU.AmTr_v1.0_scaffold00109.150, evm_27.TU.AmTr_v1.0_scaffold00109.153, evm_27.TU.AmTr_v1.0_scaffold00109.155,
evm_27.TU.AmTr_v1.0_scaffold00109.156, evm_27.TU.AmTr_v1.0_scaffold00109.159, evm_27.TU.AmTr_v1.0_scaffold00109.160, evm_27.TU.AmTr_v1.0_scaffold00109.162, evm_27.TU.AmTr_v1.0_scaffold00109.17, evm_27.TU.AmTr_v1.0_scaffold00109.18, evm_27.TU.AmTr_v1.0_scaffold00109.2, evm_27.TU.AmTr_v1.0_scaffold00109.22, evm_27.TU.AmTr_v1.0_scaffold00109.23, evm_27.TU.AmTr_v1.0_scaffold00109.26, evm_27.TU.AmTr_v1.0_scaffold00109.27, evm_27.TU.AmTr_v1.0_scaffold00109.28, evm_27.TU.AmTr_v1.0_scaffold00109.30, evm_27.TU.AmTr_v1.0_scaffold00109.32, evm_27.TU.AmTr_v1.0_scaffold00109.36, evm_27.TU.AmTr_v1.0_scaffold00109.37, evm_27.TU.AmTr_v1.0_scaffold00109.38, evm_27.TU.AmTr_v1.0_scaffold00109.41, evm_27.TU.AmTr_v1.0_scaffold00109.43, evm_27.TU.AmTr_v1.0_scaffold00109.44, evm_27.TU.AmTr_v1.0_scaffold00109.46, evm_27.TU.AmTr_v1.0_scaffold00109.50, evm_27.TU.AmTr_v1.0_scaffold00109.52, evm_27.TU.AmTr_v1.0_scaffold00109.56, evm_27.TU.AmTr_v1.0_scaffold00109.57,
evm_27.TU.AmTr_v1.0_scaffold00109.58, evm_27.TU.AmTr_v1.0_scaffold00109.6, evm_27.TU.AmTr_v1.0_scaffold00109.62, evm_27.TU.AmTr_v1.0_scaffold00109.63, evm_27.TU.AmTr_v1.0_scaffold00109.65, evm_27.TU.AmTr_v1.0_scaffold00109.7, evm_27.TU.AmTr_v1.0_scaffold00109.70, evm_27.TU.AmTr_v1.0_scaffold00109.77, evm_27.TU.AmTr_v1.0_scaffold00109.78, evm_27.TU.AmTr_v1.0_scaffold00109.79, evm_27.TU.AmTr_v1.0_scaffold00109.8, evm_27.TU.AmTr_v1.0_scaffold00109.80, evm_27.TU.AmTr_v1.0_scaffold00109.81, evm_27.TU.AmTr_v1.0_scaffold00109.83, evm_27.TU.AmTr_v1.0_scaffold00109.84, evm_27.TU.AmTr_v1.0_scaffold00109.88, evm_27.TU.AmTr_v1.0_scaffold00109.91, evm_27.TU.AmTr_v1.0_scaffold00109.92, evm_27.TU.AmTr_v1.0_scaffold00109.93, evm_27.TU.AmTr_v1.0_scaffold00109.98, evm_27.TU.AmTr_v1.0_scaffold00110.1, evm_27.TU.AmTr_v1.0_scaffold00110.100, evm_27.TU.AmTr_v1.0_scaffold00110.103, evm_27.TU.AmTr_v1.0_scaffold00110.104, evm_27.TU.AmTr_v1.0_scaffold00110.105,
evm_27.TU.AmTr_v1.0_scaffold00110.108, evm_27.TU.AmTr_v1.0_scaffold00110.109, evm_27.TU.AmTr_v1.0_scaffold00110.113, evm_27.TU.AmTr_v1.0_scaffold00110.115, evm_27.TU.AmTr_v1.0_scaffold00110.117, evm_27.TU.AmTr_v1.0_scaffold00110.118, evm_27.TU.AmTr_v1.0_scaffold00110.119, evm_27.TU.AmTr_v1.0_scaffold00110.12, evm_27.TU.AmTr_v1.0_scaffold00110.120, evm_27.TU.AmTr_v1.0_scaffold00110.124, evm_27.TU.AmTr_v1.0_scaffold00110.125, evm_27.TU.AmTr_v1.0_scaffold00110.13, evm_27.TU.AmTr_v1.0_scaffold00110.131, evm_27.TU.AmTr_v1.0_scaffold00110.14, evm_27.TU.AmTr_v1.0_scaffold00110.17, evm_27.TU.AmTr_v1.0_scaffold00110.18, evm_27.TU.AmTr_v1.0_scaffold00110.19, evm_27.TU.AmTr_v1.0_scaffold00110.2, evm_27.TU.AmTr_v1.0_scaffold00110.24, evm_27.TU.AmTr_v1.0_scaffold00110.27, evm_27.TU.AmTr_v1.0_scaffold00110.28, evm_27.TU.AmTr_v1.0_scaffold00110.3, evm_27.TU.AmTr_v1.0_scaffold00110.34, evm_27.TU.AmTr_v1.0_scaffold00110.35, evm_27.TU.AmTr_v1.0_scaffold00110.36,
evm_27.TU.AmTr_v1.0_scaffold00110.38, evm_27.TU.AmTr_v1.0_scaffold00110.40, evm_27.TU.AmTr_v1.0_scaffold00110.41, evm_27.TU.AmTr_v1.0_scaffold00110.45, evm_27.TU.AmTr_v1.0_scaffold00110.46, evm_27.TU.AmTr_v1.0_scaffold00110.47, evm_27.TU.AmTr_v1.0_scaffold00110.49, evm_27.TU.AmTr_v1.0_scaffold00110.51, evm_27.TU.AmTr_v1.0_scaffold00110.53, evm_27.TU.AmTr_v1.0_scaffold00110.54, evm_27.TU.AmTr_v1.0_scaffold00110.55, evm_27.TU.AmTr_v1.0_scaffold00110.56, evm_27.TU.AmTr_v1.0_scaffold00110.58, evm_27.TU.AmTr_v1.0_scaffold00110.60, evm_27.TU.AmTr_v1.0_scaffold00110.66, evm_27.TU.AmTr_v1.0_scaffold00110.67, evm_27.TU.AmTr_v1.0_scaffold00110.71, evm_27.TU.AmTr_v1.0_scaffold00110.76, evm_27.TU.AmTr_v1.0_scaffold00110.77, evm_27.TU.AmTr_v1.0_scaffold00110.78, evm_27.TU.AmTr_v1.0_scaffold00110.8, evm_27.TU.AmTr_v1.0_scaffold00110.80, evm_27.TU.AmTr_v1.0_scaffold00110.82, evm_27.TU.AmTr_v1.0_scaffold00110.84, evm_27.TU.AmTr_v1.0_scaffold00110.85,
evm_27.TU.AmTr_v1.0_scaffold00110.86, evm_27.TU.AmTr_v1.0_scaffold00110.87, evm_27.TU.AmTr_v1.0_scaffold00110.88, evm_27.TU.AmTr_v1.0_scaffold00110.89, evm_27.TU.AmTr_v1.0_scaffold00110.90, evm_27.TU.AmTr_v1.0_scaffold00110.92, evm_27.TU.AmTr_v1.0_scaffold00110.94, evm_27.TU.AmTr_v1.0_scaffold00110.97, evm_27.TU.AmTr_v1.0_scaffold00110.98, evm_27.TU.AmTr_v1.0_scaffold00110.99, evm_27.TU.AmTr_v1.0_scaffold00111.100, evm_27.TU.AmTr_v1.0_scaffold00111.103, evm_27.TU.AmTr_v1.0_scaffold00111.104, evm_27.TU.AmTr_v1.0_scaffold00111.105, evm_27.TU.AmTr_v1.0_scaffold00111.109, evm_27.TU.AmTr_v1.0_scaffold00111.110, evm_27.TU.AmTr_v1.0_scaffold00111.111, evm_27.TU.AmTr_v1.0_scaffold00111.112, evm_27.TU.AmTr_v1.0_scaffold00111.114, evm_27.TU.AmTr_v1.0_scaffold00111.115, evm_27.TU.AmTr_v1.0_scaffold00111.117, evm_27.TU.AmTr_v1.0_scaffold00111.119, evm_27.TU.AmTr_v1.0_scaffold00111.121, evm_27.TU.AmTr_v1.0_scaffold00111.123, evm_27.TU.AmTr_v1.0_scaffold00111.126,
evm_27.TU.AmTr_v1.0_scaffold00111.127, evm_27.TU.AmTr_v1.0_scaffold00111.128, evm_27.TU.AmTr_v1.0_scaffold00111.129, evm_27.TU.AmTr_v1.0_scaffold00111.130, evm_27.TU.AmTr_v1.0_scaffold00111.131, evm_27.TU.AmTr_v1.0_scaffold00111.132, evm_27.TU.AmTr_v1.0_scaffold00111.133, evm_27.TU.AmTr_v1.0_scaffold00111.135, evm_27.TU.AmTr_v1.0_scaffold00111.15, evm_27.TU.AmTr_v1.0_scaffold00111.16, evm_27.TU.AmTr_v1.0_scaffold00111.18, evm_27.TU.AmTr_v1.0_scaffold00111.2, evm_27.TU.AmTr_v1.0_scaffold00111.20, evm_27.TU.AmTr_v1.0_scaffold00111.21, evm_27.TU.AmTr_v1.0_scaffold00111.25, evm_27.TU.AmTr_v1.0_scaffold00111.26, evm_27.TU.AmTr_v1.0_scaffold00111.27, evm_27.TU.AmTr_v1.0_scaffold00111.29, evm_27.TU.AmTr_v1.0_scaffold00111.30, evm_27.TU.AmTr_v1.0_scaffold00111.31, evm_27.TU.AmTr_v1.0_scaffold00111.32, evm_27.TU.AmTr_v1.0_scaffold00111.34, evm_27.TU.AmTr_v1.0_scaffold00111.36, evm_27.TU.AmTr_v1.0_scaffold00111.38, evm_27.TU.AmTr_v1.0_scaffold00111.41,
evm_27.TU.AmTr_v1.0_scaffold00111.42, evm_27.TU.AmTr_v1.0_scaffold00111.44, evm_27.TU.AmTr_v1.0_scaffold00111.45, evm_27.TU.AmTr_v1.0_scaffold00111.47, evm_27.TU.AmTr_v1.0_scaffold00111.48, evm_27.TU.AmTr_v1.0_scaffold00111.51, evm_27.TU.AmTr_v1.0_scaffold00111.53, evm_27.TU.AmTr_v1.0_scaffold00111.54, evm_27.TU.AmTr_v1.0_scaffold00111.56, evm_27.TU.AmTr_v1.0_scaffold00111.58, evm_27.TU.AmTr_v1.0_scaffold00111.59, evm_27.TU.AmTr_v1.0_scaffold00111.62, evm_27.TU.AmTr_v1.0_scaffold00111.64, evm_27.TU.AmTr_v1.0_scaffold00111.65, evm_27.TU.AmTr_v1.0_scaffold00111.66, evm_27.TU.AmTr_v1.0_scaffold00111.67, evm_27.TU.AmTr_v1.0_scaffold00111.69, evm_27.TU.AmTr_v1.0_scaffold00111.72, evm_27.TU.AmTr_v1.0_scaffold00111.76, evm_27.TU.AmTr_v1.0_scaffold00111.78, evm_27.TU.AmTr_v1.0_scaffold00111.79, evm_27.TU.AmTr_v1.0_scaffold00111.8, evm_27.TU.AmTr_v1.0_scaffold00111.83, evm_27.TU.AmTr_v1.0_scaffold00111.84, evm_27.TU.AmTr_v1.0_scaffold00111.86,
evm_27.TU.AmTr_v1.0_scaffold00111.87, evm_27.TU.AmTr_v1.0_scaffold00111.88, evm_27.TU.AmTr_v1.0_scaffold00111.89, evm_27.TU.AmTr_v1.0_scaffold00111.91, evm_27.TU.AmTr_v1.0_scaffold00112.1, evm_27.TU.AmTr_v1.0_scaffold00112.10, evm_27.TU.AmTr_v1.0_scaffold00112.11, evm_27.TU.AmTr_v1.0_scaffold00112.18, evm_27.TU.AmTr_v1.0_scaffold00112.21, evm_27.TU.AmTr_v1.0_scaffold00112.28, evm_27.TU.AmTr_v1.0_scaffold00112.29, evm_27.TU.AmTr_v1.0_scaffold00112.30, evm_27.TU.AmTr_v1.0_scaffold00112.31, evm_27.TU.AmTr_v1.0_scaffold00112.32, evm_27.TU.AmTr_v1.0_scaffold00112.33, evm_27.TU.AmTr_v1.0_scaffold00112.34, evm_27.TU.AmTr_v1.0_scaffold00112.35, evm_27.TU.AmTr_v1.0_scaffold00112.39, evm_27.TU.AmTr_v1.0_scaffold00112.4, evm_27.TU.AmTr_v1.0_scaffold00112.6, evm_27.TU.AmTr_v1.0_scaffold00112.9, evm_27.TU.AmTr_v1.0_scaffold00113.14, evm_27.TU.AmTr_v1.0_scaffold00113.16, evm_27.TU.AmTr_v1.0_scaffold00113.19, evm_27.TU.AmTr_v1.0_scaffold00113.21,
evm_27.TU.AmTr_v1.0_scaffold00113.22, evm_27.TU.AmTr_v1.0_scaffold00113.23, evm_27.TU.AmTr_v1.0_scaffold00113.25, evm_27.TU.AmTr_v1.0_scaffold00113.27, evm_27.TU.AmTr_v1.0_scaffold00113.29, evm_27.TU.AmTr_v1.0_scaffold00113.3, evm_27.TU.AmTr_v1.0_scaffold00113.4, evm_27.TU.AmTr_v1.0_scaffold00113.5, evm_27.TU.AmTr_v1.0_scaffold00113.7, evm_27.TU.AmTr_v1.0_scaffold00113.8, evm_27.TU.AmTr_v1.0_scaffold00113.9, evm_27.TU.AmTr_v1.0_scaffold00114.10, evm_27.TU.AmTr_v1.0_scaffold00114.11, evm_27.TU.AmTr_v1.0_scaffold00114.12, evm_27.TU.AmTr_v1.0_scaffold00114.15, evm_27.TU.AmTr_v1.0_scaffold00114.17, evm_27.TU.AmTr_v1.0_scaffold00114.18, evm_27.TU.AmTr_v1.0_scaffold00114.21, evm_27.TU.AmTr_v1.0_scaffold00114.23, evm_27.TU.AmTr_v1.0_scaffold00114.24, evm_27.TU.AmTr_v1.0_scaffold00114.25, evm_27.TU.AmTr_v1.0_scaffold00114.3, evm_27.TU.AmTr_v1.0_scaffold00114.32, evm_27.TU.AmTr_v1.0_scaffold00114.34, evm_27.TU.AmTr_v1.0_scaffold00114.36,
evm_27.TU.AmTr_v1.0_scaffold00114.37, evm_27.TU.AmTr_v1.0_scaffold00114.40, evm_27.TU.AmTr_v1.0_scaffold00114.41, evm_27.TU.AmTr_v1.0_scaffold00114.50, evm_27.TU.AmTr_v1.0_scaffold00114.51, evm_27.TU.AmTr_v1.0_scaffold00114.52, evm_27.TU.AmTr_v1.0_scaffold00114.54, evm_27.TU.AmTr_v1.0_scaffold00114.59, evm_27.TU.AmTr_v1.0_scaffold00114.66, evm_27.TU.AmTr_v1.0_scaffold00114.67, evm_27.TU.AmTr_v1.0_scaffold00114.69, evm_27.TU.AmTr_v1.0_scaffold00114.8, evm_27.TU.AmTr_v1.0_scaffold00114.9, evm_27.TU.AmTr_v1.0_scaffold00115.1, evm_27.TU.AmTr_v1.0_scaffold00115.11, evm_27.TU.AmTr_v1.0_scaffold00115.15, evm_27.TU.AmTr_v1.0_scaffold00115.21, evm_27.TU.AmTr_v1.0_scaffold00115.22, evm_27.TU.AmTr_v1.0_scaffold00115.4, evm_27.TU.AmTr_v1.0_scaffold00115.5, evm_27.TU.AmTr_v1.0_scaffold00116.1, evm_27.TU.AmTr_v1.0_scaffold00116.10, evm_27.TU.AmTr_v1.0_scaffold00116.16, evm_27.TU.AmTr_v1.0_scaffold00116.18, evm_27.TU.AmTr_v1.0_scaffold00116.24,
evm_27.TU.AmTr_v1.0_scaffold00116.33, evm_27.TU.AmTr_v1.0_scaffold00116.34, evm_27.TU.AmTr_v1.0_scaffold00116.35, evm_27.TU.AmTr_v1.0_scaffold00116.38, evm_27.TU.AmTr_v1.0_scaffold00116.4, evm_27.TU.AmTr_v1.0_scaffold00116.43, evm_27.TU.AmTr_v1.0_scaffold00116.45, evm_27.TU.AmTr_v1.0_scaffold00116.48, evm_27.TU.AmTr_v1.0_scaffold00116.6, evm_27.TU.AmTr_v1.0_scaffold00116.7, evm_27.TU.AmTr_v1.0_scaffold00117.11, evm_27.TU.AmTr_v1.0_scaffold00117.15, evm_27.TU.AmTr_v1.0_scaffold00117.16, evm_27.TU.AmTr_v1.0_scaffold00117.19, evm_27.TU.AmTr_v1.0_scaffold00117.2, evm_27.TU.AmTr_v1.0_scaffold00117.22, evm_27.TU.AmTr_v1.0_scaffold00117.3, evm_27.TU.AmTr_v1.0_scaffold00117.34, evm_27.TU.AmTr_v1.0_scaffold00117.36, evm_27.TU.AmTr_v1.0_scaffold00117.38, evm_27.TU.AmTr_v1.0_scaffold00117.40, evm_27.TU.AmTr_v1.0_scaffold00117.41, evm_27.TU.AmTr_v1.0_scaffold00117.42, evm_27.TU.AmTr_v1.0_scaffold00117.49, evm_27.TU.AmTr_v1.0_scaffold00117.5,
evm_27.TU.AmTr_v1.0_scaffold00117.52, evm_27.TU.AmTr_v1.0_scaffold00117.53, evm_27.TU.AmTr_v1.0_scaffold00117.54, evm_27.TU.AmTr_v1.0_scaffold00117.57, evm_27.TU.AmTr_v1.0_scaffold00117.58, evm_27.TU.AmTr_v1.0_scaffold00117.59, evm_27.TU.AmTr_v1.0_scaffold00117.62, evm_27.TU.AmTr_v1.0_scaffold00117.63, evm_27.TU.AmTr_v1.0_scaffold00117.64, evm_27.TU.AmTr_v1.0_scaffold00117.66, evm_27.TU.AmTr_v1.0_scaffold00117.7, evm_27.TU.AmTr_v1.0_scaffold00117.8, evm_27.TU.AmTr_v1.0_scaffold00117.9, evm_27.TU.AmTr_v1.0_scaffold00118.11, evm_27.TU.AmTr_v1.0_scaffold00118.12, evm_27.TU.AmTr_v1.0_scaffold00118.13, evm_27.TU.AmTr_v1.0_scaffold00118.14, evm_27.TU.AmTr_v1.0_scaffold00118.15, evm_27.TU.AmTr_v1.0_scaffold00118.16, evm_27.TU.AmTr_v1.0_scaffold00118.18, evm_27.TU.AmTr_v1.0_scaffold00118.19, evm_27.TU.AmTr_v1.0_scaffold00118.20, evm_27.TU.AmTr_v1.0_scaffold00118.21, evm_27.TU.AmTr_v1.0_scaffold00118.22, evm_27.TU.AmTr_v1.0_scaffold00118.24,
evm_27.TU.AmTr_v1.0_scaffold00118.29, evm_27.TU.AmTr_v1.0_scaffold00118.31, evm_27.TU.AmTr_v1.0_scaffold00118.35, evm_27.TU.AmTr_v1.0_scaffold00118.6, evm_27.TU.AmTr_v1.0_scaffold00118.9, evm_27.TU.AmTr_v1.0_scaffold00119.1, evm_27.TU.AmTr_v1.0_scaffold00119.100, evm_27.TU.AmTr_v1.0_scaffold00119.101, evm_27.TU.AmTr_v1.0_scaffold00119.105, evm_27.TU.AmTr_v1.0_scaffold00119.106, evm_27.TU.AmTr_v1.0_scaffold00119.113, evm_27.TU.AmTr_v1.0_scaffold00119.115, evm_27.TU.AmTr_v1.0_scaffold00119.116, evm_27.TU.AmTr_v1.0_scaffold00119.118, evm_27.TU.AmTr_v1.0_scaffold00119.17, evm_27.TU.AmTr_v1.0_scaffold00119.19, evm_27.TU.AmTr_v1.0_scaffold00119.21, evm_27.TU.AmTr_v1.0_scaffold00119.23, evm_27.TU.AmTr_v1.0_scaffold00119.25, evm_27.TU.AmTr_v1.0_scaffold00119.29, evm_27.TU.AmTr_v1.0_scaffold00119.30, evm_27.TU.AmTr_v1.0_scaffold00119.32, evm_27.TU.AmTr_v1.0_scaffold00119.33, evm_27.TU.AmTr_v1.0_scaffold00119.34, evm_27.TU.AmTr_v1.0_scaffold00119.37,
evm_27.TU.AmTr_v1.0_scaffold00119.39, evm_27.TU.AmTr_v1.0_scaffold00119.4, evm_27.TU.AmTr_v1.0_scaffold00119.40, evm_27.TU.AmTr_v1.0_scaffold00119.41, evm_27.TU.AmTr_v1.0_scaffold00119.43, evm_27.TU.AmTr_v1.0_scaffold00119.44, evm_27.TU.AmTr_v1.0_scaffold00119.45, evm_27.TU.AmTr_v1.0_scaffold00119.48, evm_27.TU.AmTr_v1.0_scaffold00119.49, evm_27.TU.AmTr_v1.0_scaffold00119.5, evm_27.TU.AmTr_v1.0_scaffold00119.50, evm_27.TU.AmTr_v1.0_scaffold00119.52, evm_27.TU.AmTr_v1.0_scaffold00119.54, evm_27.TU.AmTr_v1.0_scaffold00119.55, evm_27.TU.AmTr_v1.0_scaffold00119.56, evm_27.TU.AmTr_v1.0_scaffold00119.58, evm_27.TU.AmTr_v1.0_scaffold00119.60, evm_27.TU.AmTr_v1.0_scaffold00119.61, evm_27.TU.AmTr_v1.0_scaffold00119.63, evm_27.TU.AmTr_v1.0_scaffold00119.66, evm_27.TU.AmTr_v1.0_scaffold00119.67, evm_27.TU.AmTr_v1.0_scaffold00119.69, evm_27.TU.AmTr_v1.0_scaffold00119.71, evm_27.TU.AmTr_v1.0_scaffold00119.73, evm_27.TU.AmTr_v1.0_scaffold00119.75,
evm_27.TU.AmTr_v1.0_scaffold00119.76, evm_27.TU.AmTr_v1.0_scaffold00119.78, evm_27.TU.AmTr_v1.0_scaffold00119.80, evm_27.TU.AmTr_v1.0_scaffold00119.81, evm_27.TU.AmTr_v1.0_scaffold00119.82, evm_27.TU.AmTr_v1.0_scaffold00119.85, evm_27.TU.AmTr_v1.0_scaffold00119.86, evm_27.TU.AmTr_v1.0_scaffold00119.93, evm_27.TU.AmTr_v1.0_scaffold00119.98, evm_27.TU.AmTr_v1.0_scaffold00120.1, evm_27.TU.AmTr_v1.0_scaffold00120.10, evm_27.TU.AmTr_v1.0_scaffold00120.11, evm_27.TU.AmTr_v1.0_scaffold00120.14, evm_27.TU.AmTr_v1.0_scaffold00120.16, evm_27.TU.AmTr_v1.0_scaffold00120.2, evm_27.TU.AmTr_v1.0_scaffold00120.25, evm_27.TU.AmTr_v1.0_scaffold00120.27, evm_27.TU.AmTr_v1.0_scaffold00120.3, evm_27.TU.AmTr_v1.0_scaffold00120.31, evm_27.TU.AmTr_v1.0_scaffold00120.33, evm_27.TU.AmTr_v1.0_scaffold00120.34, evm_27.TU.AmTr_v1.0_scaffold00120.35, evm_27.TU.AmTr_v1.0_scaffold00120.40, evm_27.TU.AmTr_v1.0_scaffold00120.41, evm_27.TU.AmTr_v1.0_scaffold00120.42,
evm_27.TU.AmTr_v1.0_scaffold00120.45, evm_27.TU.AmTr_v1.0_scaffold00120.46, evm_27.TU.AmTr_v1.0_scaffold00120.47, evm_27.TU.AmTr_v1.0_scaffold00120.49, evm_27.TU.AmTr_v1.0_scaffold00120.5, evm_27.TU.AmTr_v1.0_scaffold00120.55, evm_27.TU.AmTr_v1.0_scaffold00120.61, evm_27.TU.AmTr_v1.0_scaffold00121.11, evm_27.TU.AmTr_v1.0_scaffold00121.17, evm_27.TU.AmTr_v1.0_scaffold00121.19, evm_27.TU.AmTr_v1.0_scaffold00121.2, evm_27.TU.AmTr_v1.0_scaffold00121.20, evm_27.TU.AmTr_v1.0_scaffold00121.21, evm_27.TU.AmTr_v1.0_scaffold00121.22, evm_27.TU.AmTr_v1.0_scaffold00121.23, evm_27.TU.AmTr_v1.0_scaffold00121.33, evm_27.TU.AmTr_v1.0_scaffold00121.34, evm_27.TU.AmTr_v1.0_scaffold00121.35, evm_27.TU.AmTr_v1.0_scaffold00121.36, evm_27.TU.AmTr_v1.0_scaffold00121.38, evm_27.TU.AmTr_v1.0_scaffold00121.40, evm_27.TU.AmTr_v1.0_scaffold00121.41, evm_27.TU.AmTr_v1.0_scaffold00121.45, evm_27.TU.AmTr_v1.0_scaffold00121.7, evm_27.TU.AmTr_v1.0_scaffold00121.8,
evm_27.TU.AmTr_v1.0_scaffold00122.10, evm_27.TU.AmTr_v1.0_scaffold00122.13, evm_27.TU.AmTr_v1.0_scaffold00122.14, evm_27.TU.AmTr_v1.0_scaffold00122.15, evm_27.TU.AmTr_v1.0_scaffold00122.16, evm_27.TU.AmTr_v1.0_scaffold00122.17, evm_27.TU.AmTr_v1.0_scaffold00122.18, evm_27.TU.AmTr_v1.0_scaffold00122.19, evm_27.TU.AmTr_v1.0_scaffold00122.20, evm_27.TU.AmTr_v1.0_scaffold00122.21, evm_27.TU.AmTr_v1.0_scaffold00122.28, evm_27.TU.AmTr_v1.0_scaffold00122.29, evm_27.TU.AmTr_v1.0_scaffold00122.31, evm_27.TU.AmTr_v1.0_scaffold00122.32, evm_27.TU.AmTr_v1.0_scaffold00122.34, evm_27.TU.AmTr_v1.0_scaffold00122.35, evm_27.TU.AmTr_v1.0_scaffold00122.36, evm_27.TU.AmTr_v1.0_scaffold00122.37, evm_27.TU.AmTr_v1.0_scaffold00122.38, evm_27.TU.AmTr_v1.0_scaffold00122.39, evm_27.TU.AmTr_v1.0_scaffold00122.4, evm_27.TU.AmTr_v1.0_scaffold00122.41, evm_27.TU.AmTr_v1.0_scaffold00122.46, evm_27.TU.AmTr_v1.0_scaffold00122.49, evm_27.TU.AmTr_v1.0_scaffold00122.5,
evm_27.TU.AmTr_v1.0_scaffold00122.50, evm_27.TU.AmTr_v1.0_scaffold00122.52, evm_27.TU.AmTr_v1.0_scaffold00122.53, evm_27.TU.AmTr_v1.0_scaffold00122.54, evm_27.TU.AmTr_v1.0_scaffold00122.63, evm_27.TU.AmTr_v1.0_scaffold00122.65, evm_27.TU.AmTr_v1.0_scaffold00122.67, evm_27.TU.AmTr_v1.0_scaffold00122.68, evm_27.TU.AmTr_v1.0_scaffold00122.7, evm_27.TU.AmTr_v1.0_scaffold00122.71, evm_27.TU.AmTr_v1.0_scaffold00122.76, evm_27.TU.AmTr_v1.0_scaffold00122.77, evm_27.TU.AmTr_v1.0_scaffold00122.8, evm_27.TU.AmTr_v1.0_scaffold00123.11, evm_27.TU.AmTr_v1.0_scaffold00123.12, evm_27.TU.AmTr_v1.0_scaffold00123.8, evm_27.TU.AmTr_v1.0_scaffold00124.11, evm_27.TU.AmTr_v1.0_scaffold00124.12, evm_27.TU.AmTr_v1.0_scaffold00124.15, evm_27.TU.AmTr_v1.0_scaffold00124.19, evm_27.TU.AmTr_v1.0_scaffold00124.20, evm_27.TU.AmTr_v1.0_scaffold00124.23, evm_27.TU.AmTr_v1.0_scaffold00124.24, evm_27.TU.AmTr_v1.0_scaffold00124.25, evm_27.TU.AmTr_v1.0_scaffold00124.3,
evm_27.TU.AmTr_v1.0_scaffold00124.5, evm_27.TU.AmTr_v1.0_scaffold00124.8, evm_27.TU.AmTr_v1.0_scaffold00125.16, evm_27.TU.AmTr_v1.0_scaffold00125.18, evm_27.TU.AmTr_v1.0_scaffold00125.2, evm_27.TU.AmTr_v1.0_scaffold00125.21, evm_27.TU.AmTr_v1.0_scaffold00125.22, evm_27.TU.AmTr_v1.0_scaffold00125.23, evm_27.TU.AmTr_v1.0_scaffold00125.24, evm_27.TU.AmTr_v1.0_scaffold00125.28, evm_27.TU.AmTr_v1.0_scaffold00125.29, evm_27.TU.AmTr_v1.0_scaffold00125.3, evm_27.TU.AmTr_v1.0_scaffold00125.31, evm_27.TU.AmTr_v1.0_scaffold00125.32, evm_27.TU.AmTr_v1.0_scaffold00125.5, evm_27.TU.AmTr_v1.0_scaffold00125.8, evm_27.TU.AmTr_v1.0_scaffold00125.9, evm_27.TU.AmTr_v1.0_scaffold00126.1, evm_27.TU.AmTr_v1.0_scaffold00126.10, evm_27.TU.AmTr_v1.0_scaffold00126.16, evm_27.TU.AmTr_v1.0_scaffold00126.19, evm_27.TU.AmTr_v1.0_scaffold00126.2, evm_27.TU.AmTr_v1.0_scaffold00126.20, evm_27.TU.AmTr_v1.0_scaffold00126.21, evm_27.TU.AmTr_v1.0_scaffold00126.23,
evm_27.TU.AmTr_v1.0_scaffold00126.28, evm_27.TU.AmTr_v1.0_scaffold00126.3, evm_27.TU.AmTr_v1.0_scaffold00126.30, evm_27.TU.AmTr_v1.0_scaffold00126.31, evm_27.TU.AmTr_v1.0_scaffold00126.36, evm_27.TU.AmTr_v1.0_scaffold00126.39, evm_27.TU.AmTr_v1.0_scaffold00126.4, evm_27.TU.AmTr_v1.0_scaffold00126.42, evm_27.TU.AmTr_v1.0_scaffold00126.43, evm_27.TU.AmTr_v1.0_scaffold00126.47, evm_27.TU.AmTr_v1.0_scaffold00126.49, evm_27.TU.AmTr_v1.0_scaffold00126.5, evm_27.TU.AmTr_v1.0_scaffold00126.50, evm_27.TU.AmTr_v1.0_scaffold00126.52, evm_27.TU.AmTr_v1.0_scaffold00126.54, evm_27.TU.AmTr_v1.0_scaffold00126.56, evm_27.TU.AmTr_v1.0_scaffold00126.57, evm_27.TU.AmTr_v1.0_scaffold00126.59, evm_27.TU.AmTr_v1.0_scaffold00126.63, evm_27.TU.AmTr_v1.0_scaffold00126.64, evm_27.TU.AmTr_v1.0_scaffold00126.7, evm_27.TU.AmTr_v1.0_scaffold00126.8, evm_27.TU.AmTr_v1.0_scaffold00126.9, evm_27.TU.AmTr_v1.0_scaffold00127.1, evm_27.TU.AmTr_v1.0_scaffold00127.13,
evm_27.TU.AmTr_v1.0_scaffold00127.17, evm_27.TU.AmTr_v1.0_scaffold00127.23, evm_27.TU.AmTr_v1.0_scaffold00127.24, evm_27.TU.AmTr_v1.0_scaffold00127.25, evm_27.TU.AmTr_v1.0_scaffold00127.30, evm_27.TU.AmTr_v1.0_scaffold00127.31, evm_27.TU.AmTr_v1.0_scaffold00127.8, evm_27.TU.AmTr_v1.0_scaffold00127.9, evm_27.TU.AmTr_v1.0_scaffold00128.1, evm_27.TU.AmTr_v1.0_scaffold00128.10, evm_27.TU.AmTr_v1.0_scaffold00128.11, evm_27.TU.AmTr_v1.0_scaffold00128.12, evm_27.TU.AmTr_v1.0_scaffold00128.15, evm_27.TU.AmTr_v1.0_scaffold00128.18, evm_27.TU.AmTr_v1.0_scaffold00128.19, evm_27.TU.AmTr_v1.0_scaffold00128.23, evm_27.TU.AmTr_v1.0_scaffold00128.24, evm_27.TU.AmTr_v1.0_scaffold00128.32, evm_27.TU.AmTr_v1.0_scaffold00128.33, evm_27.TU.AmTr_v1.0_scaffold00128.35, evm_27.TU.AmTr_v1.0_scaffold00128.36, evm_27.TU.AmTr_v1.0_scaffold00128.39, evm_27.TU.AmTr_v1.0_scaffold00128.7, evm_27.TU.AmTr_v1.0_scaffold00128.8, evm_27.TU.AmTr_v1.0_scaffold00128.9,
evm_27.TU.AmTr_v1.0_scaffold00129.1, evm_27.TU.AmTr_v1.0_scaffold00129.100, evm_27.TU.AmTr_v1.0_scaffold00129.102, evm_27.TU.AmTr_v1.0_scaffold00129.103, evm_27.TU.AmTr_v1.0_scaffold00129.12, evm_27.TU.AmTr_v1.0_scaffold00129.13, evm_27.TU.AmTr_v1.0_scaffold00129.14, evm_27.TU.AmTr_v1.0_scaffold00129.15, evm_27.TU.AmTr_v1.0_scaffold00129.16, evm_27.TU.AmTr_v1.0_scaffold00129.2, evm_27.TU.AmTr_v1.0_scaffold00129.20, evm_27.TU.AmTr_v1.0_scaffold00129.22, evm_27.TU.AmTr_v1.0_scaffold00129.23, evm_27.TU.AmTr_v1.0_scaffold00129.28, evm_27.TU.AmTr_v1.0_scaffold00129.31, evm_27.TU.AmTr_v1.0_scaffold00129.32, evm_27.TU.AmTr_v1.0_scaffold00129.37, evm_27.TU.AmTr_v1.0_scaffold00129.39, evm_27.TU.AmTr_v1.0_scaffold00129.4, evm_27.TU.AmTr_v1.0_scaffold00129.46, evm_27.TU.AmTr_v1.0_scaffold00129.47, evm_27.TU.AmTr_v1.0_scaffold00129.48, evm_27.TU.AmTr_v1.0_scaffold00129.49, evm_27.TU.AmTr_v1.0_scaffold00129.50, evm_27.TU.AmTr_v1.0_scaffold00129.53,
evm_27.TU.AmTr_v1.0_scaffold00129.6, evm_27.TU.AmTr_v1.0_scaffold00129.60, evm_27.TU.AmTr_v1.0_scaffold00129.61, evm_27.TU.AmTr_v1.0_scaffold00129.63, evm_27.TU.AmTr_v1.0_scaffold00129.64, evm_27.TU.AmTr_v1.0_scaffold00129.66, evm_27.TU.AmTr_v1.0_scaffold00129.70, evm_27.TU.AmTr_v1.0_scaffold00129.72, evm_27.TU.AmTr_v1.0_scaffold00129.76, evm_27.TU.AmTr_v1.0_scaffold00129.8, evm_27.TU.AmTr_v1.0_scaffold00129.80, evm_27.TU.AmTr_v1.0_scaffold00129.81, evm_27.TU.AmTr_v1.0_scaffold00129.83, evm_27.TU.AmTr_v1.0_scaffold00129.85, evm_27.TU.AmTr_v1.0_scaffold00129.87, evm_27.TU.AmTr_v1.0_scaffold00129.89, evm_27.TU.AmTr_v1.0_scaffold00129.93, evm_27.TU.AmTr_v1.0_scaffold00129.98, evm_27.TU.AmTr_v1.0_scaffold00130.1, evm_27.TU.AmTr_v1.0_scaffold00130.12, evm_27.TU.AmTr_v1.0_scaffold00130.16, evm_27.TU.AmTr_v1.0_scaffold00130.17, evm_27.TU.AmTr_v1.0_scaffold00130.18, evm_27.TU.AmTr_v1.0_scaffold00130.19, evm_27.TU.AmTr_v1.0_scaffold00130.2,
evm_27.TU.AmTr_v1.0_scaffold00130.20, evm_27.TU.AmTr_v1.0_scaffold00130.22, evm_27.TU.AmTr_v1.0_scaffold00130.25, evm_27.TU.AmTr_v1.0_scaffold00130.3, evm_27.TU.AmTr_v1.0_scaffold00130.33, evm_27.TU.AmTr_v1.0_scaffold00130.37, evm_27.TU.AmTr_v1.0_scaffold00130.39, evm_27.TU.AmTr_v1.0_scaffold00130.40, evm_27.TU.AmTr_v1.0_scaffold00130.41, evm_27.TU.AmTr_v1.0_scaffold00130.43, evm_27.TU.AmTr_v1.0_scaffold00130.47, evm_27.TU.AmTr_v1.0_scaffold00130.49, evm_27.TU.AmTr_v1.0_scaffold00130.54, evm_27.TU.AmTr_v1.0_scaffold00130.55, evm_27.TU.AmTr_v1.0_scaffold00130.56, evm_27.TU.AmTr_v1.0_scaffold00130.59, evm_27.TU.AmTr_v1.0_scaffold00130.6, evm_27.TU.AmTr_v1.0_scaffold00130.67, evm_27.TU.AmTr_v1.0_scaffold00130.68, evm_27.TU.AmTr_v1.0_scaffold00130.7, evm_27.TU.AmTr_v1.0_scaffold00130.73, evm_27.TU.AmTr_v1.0_scaffold00131.12, evm_27.TU.AmTr_v1.0_scaffold00131.15, evm_27.TU.AmTr_v1.0_scaffold00131.16, evm_27.TU.AmTr_v1.0_scaffold00131.18,
evm_27.TU.AmTr_v1.0_scaffold00131.19, evm_27.TU.AmTr_v1.0_scaffold00131.21, evm_27.TU.AmTr_v1.0_scaffold00131.22, evm_27.TU.AmTr_v1.0_scaffold00131.23, evm_27.TU.AmTr_v1.0_scaffold00131.24, evm_27.TU.AmTr_v1.0_scaffold00131.28, evm_27.TU.AmTr_v1.0_scaffold00131.29, evm_27.TU.AmTr_v1.0_scaffold00131.3, evm_27.TU.AmTr_v1.0_scaffold00131.30, evm_27.TU.AmTr_v1.0_scaffold00131.32, evm_27.TU.AmTr_v1.0_scaffold00131.33, evm_27.TU.AmTr_v1.0_scaffold00131.38, evm_27.TU.AmTr_v1.0_scaffold00131.39, evm_27.TU.AmTr_v1.0_scaffold00131.40, evm_27.TU.AmTr_v1.0_scaffold00131.42, evm_27.TU.AmTr_v1.0_scaffold00131.45, evm_27.TU.AmTr_v1.0_scaffold00131.47, evm_27.TU.AmTr_v1.0_scaffold00131.48, evm_27.TU.AmTr_v1.0_scaffold00131.5, evm_27.TU.AmTr_v1.0_scaffold00131.54, evm_27.TU.AmTr_v1.0_scaffold00131.56, evm_27.TU.AmTr_v1.0_scaffold00131.57, evm_27.TU.AmTr_v1.0_scaffold00131.58, evm_27.TU.AmTr_v1.0_scaffold00131.61, evm_27.TU.AmTr_v1.0_scaffold00131.62,
evm_27.TU.AmTr_v1.0_scaffold00131.63, evm_27.TU.AmTr_v1.0_scaffold00131.64, evm_27.TU.AmTr_v1.0_scaffold00131.65, evm_27.TU.AmTr_v1.0_scaffold00131.66, evm_27.TU.AmTr_v1.0_scaffold00131.67, evm_27.TU.AmTr_v1.0_scaffold00131.68, evm_27.TU.AmTr_v1.0_scaffold00131.74, evm_27.TU.AmTr_v1.0_scaffold00131.75, evm_27.TU.AmTr_v1.0_scaffold00131.79, evm_27.TU.AmTr_v1.0_scaffold00131.80, evm_27.TU.AmTr_v1.0_scaffold00131.85, evm_27.TU.AmTr_v1.0_scaffold00131.89, evm_27.TU.AmTr_v1.0_scaffold00131.90, evm_27.TU.AmTr_v1.0_scaffold00131.92, evm_27.TU.AmTr_v1.0_scaffold00132.1, evm_27.TU.AmTr_v1.0_scaffold00132.10, evm_27.TU.AmTr_v1.0_scaffold00132.11, evm_27.TU.AmTr_v1.0_scaffold00132.18, evm_27.TU.AmTr_v1.0_scaffold00132.2, evm_27.TU.AmTr_v1.0_scaffold00132.21, evm_27.TU.AmTr_v1.0_scaffold00132.22, evm_27.TU.AmTr_v1.0_scaffold00132.24, evm_27.TU.AmTr_v1.0_scaffold00132.25, evm_27.TU.AmTr_v1.0_scaffold00132.27, evm_27.TU.AmTr_v1.0_scaffold00132.28,
evm_27.TU.AmTr_v1.0_scaffold00132.31, evm_27.TU.AmTr_v1.0_scaffold00132.4, evm_27.TU.AmTr_v1.0_scaffold00132.5, evm_27.TU.AmTr_v1.0_scaffold00132.6, evm_27.TU.AmTr_v1.0_scaffold00132.8, evm_27.TU.AmTr_v1.0_scaffold00133.10, evm_27.TU.AmTr_v1.0_scaffold00133.12, evm_27.TU.AmTr_v1.0_scaffold00133.15, evm_27.TU.AmTr_v1.0_scaffold00133.16, evm_27.TU.AmTr_v1.0_scaffold00133.17, evm_27.TU.AmTr_v1.0_scaffold00133.20, evm_27.TU.AmTr_v1.0_scaffold00133.22, evm_27.TU.AmTr_v1.0_scaffold00133.26, evm_27.TU.AmTr_v1.0_scaffold00133.27, evm_27.TU.AmTr_v1.0_scaffold00133.30, evm_27.TU.AmTr_v1.0_scaffold00133.31, evm_27.TU.AmTr_v1.0_scaffold00133.32, evm_27.TU.AmTr_v1.0_scaffold00133.33, evm_27.TU.AmTr_v1.0_scaffold00133.35, evm_27.TU.AmTr_v1.0_scaffold00133.37, evm_27.TU.AmTr_v1.0_scaffold00133.41, evm_27.TU.AmTr_v1.0_scaffold00133.43, evm_27.TU.AmTr_v1.0_scaffold00133.46, evm_27.TU.AmTr_v1.0_scaffold00133.47, evm_27.TU.AmTr_v1.0_scaffold00133.48,
evm_27.TU.AmTr_v1.0_scaffold00133.49, evm_27.TU.AmTr_v1.0_scaffold00133.5, evm_27.TU.AmTr_v1.0_scaffold00133.51, evm_27.TU.AmTr_v1.0_scaffold00133.54, evm_27.TU.AmTr_v1.0_scaffold00133.56, evm_27.TU.AmTr_v1.0_scaffold00133.59, evm_27.TU.AmTr_v1.0_scaffold00133.60, evm_27.TU.AmTr_v1.0_scaffold00133.61, evm_27.TU.AmTr_v1.0_scaffold00133.7, evm_27.TU.AmTr_v1.0_scaffold00133.9, evm_27.TU.AmTr_v1.0_scaffold00134.13, evm_27.TU.AmTr_v1.0_scaffold00134.14, evm_27.TU.AmTr_v1.0_scaffold00134.15, evm_27.TU.AmTr_v1.0_scaffold00134.17, evm_27.TU.AmTr_v1.0_scaffold00134.18, evm_27.TU.AmTr_v1.0_scaffold00134.19, evm_27.TU.AmTr_v1.0_scaffold00134.2, evm_27.TU.AmTr_v1.0_scaffold00134.20, evm_27.TU.AmTr_v1.0_scaffold00134.21, evm_27.TU.AmTr_v1.0_scaffold00134.23, evm_27.TU.AmTr_v1.0_scaffold00134.29, evm_27.TU.AmTr_v1.0_scaffold00134.3, evm_27.TU.AmTr_v1.0_scaffold00134.33, evm_27.TU.AmTr_v1.0_scaffold00134.34, evm_27.TU.AmTr_v1.0_scaffold00134.9
